FMN biosynthesis in Anaplasma marginale str. Florida

Class: Cofactor biosynthesis. Proteins placed by automatic annotation (unreviewed entries).

Sub-pathway: FMN from riboflavin (ATP route)
Step 1 of 1: riboflavin kinase (EC 2.7.1.26); FAD synthase (EC 2.7.7.2). Genes: ribF (AMF_817, B9KGU4)
  riboflavin + ATP = FMN + ADP + H(+) [RHEA:14357]
  FMN + ATP + H(+) = FAD + diphosphate [RHEA:17237]
